A KEGG organism pathway
Organism: Metabacillus sp. B2-18 (Prokaryotes > Bacteria > Bacilli > Metabacillus)
Genes are placed on KEGG's reference pathway by orthology. The organism may not use every step.

Interactions and regulation (reference wiring, genes placed by orthology):
  Key: -> activation, -| inhibition, => induced expression, =| repressed expression, --- binding, -+- dissociation, ..> indirect effect, -/- lost interaction, ... state change.
  LPC09_16375 [MMAB] -> Cob(II)alamin (binding/association)
  Cobamide coenzyme -> scpA/LPC09_16835 [MUT]
  Cobamide coenzyme --- meaB
  meaB --- scpA/LPC09_16835 [MUT]

Genes:
  LPC09_16375: cob(I)yrinic acid a,c-diamide adenosyltransferase [K00798; EC 2.5.1.17]
  meaB (LPC09_16825): methylmalonyl Co-A mutase-associated GTPase MeaB [K07588; EC 3.6.5.-]
  scpA (LPC09_16830): methylmalonyl-CoA mutase [K01847; EC 5.4.99.2]
  LPC09_16835: methylmalonyl-CoA mutase family protein [K01847; EC 5.4.99.2]
  metH (LPC09_04600): methionine synthase [K00548; EC 2.1.1.13]

Name of this pathway: Cobalamin transport and metabolism - Metabacillus sp. B2-18
KEGG pathway mebz04980
Class: Organismal Systems > Digestive system
